# Caprolactam degradation - Parvularcula bermudensis
KEGG pathway pbr00930
Organism: Parvularcula bermudensis (Prokaryotes > Bacteria > Alphaproteobacteria > Parvularcula)
Projected from a reference pathway through KEGG orthologs, so not all of it need apply to this organism.
Only part of this genome's gene assignments is listed here.
Class: Metabolism > Xenobiotics biodegradation and metabolism

[Reactions]
* 5-Carboxy-2-pentenoyl-CoA => (3S)-3-Hydroxyadipyl-CoA. 5-Carboxy-2-pentenoyl-CoA + H2O <=> (3S)-3-Hydroxyadipyl-CoA (R06942, EC 4.2.1.17). Catalysed by 3-hydroxyacyl-CoA dehydrogenase / enoyl-CoA hydratase / 3-hydroxybutyryl-CoA epimerase: PB2503_07067.
* (3S)-3-Hydroxyadipyl-CoA => 3-Oxoadipyl-CoA. (3S)-3-Hydroxyadipyl-CoA + NAD+ <=> 3-Oxoadipyl-CoA + NADH + H+ (R06941, EC 1.1.1.35). Catalysed by 3-hydroxyacyl-CoA dehydrogenase / enoyl-CoA hydratase / 3-hydroxybutyryl-CoA epimerase: PB2503_07067.
* Cyclohexyl isocyanide => N-Cyclohexylformamide. N-Cyclohexylformamide <=> Cyclohexyl isocyanide + H2O (R05771, EC 4.2.1.103). Catalysed by cyclohexyl-isocyanide hydratase: PB2503_04287.
* Cyclohexane => Cyclohexanol. Cyclohexane + Oxygen + NADH + H+ <=> Cyclohexanol + NAD+ + H2O (R06945, EC 1.14.15.3). Catalysed by alkane 1-monooxygenase: PB2503_09204.
